L-methionine biosynthesis via salvage pathway in Companilactobacillus nuruki

Class: Amino-acid biosynthesis. Proteins placed by automatic annotation (unreviewed entries).

Sub-pathway: S-methyl-5-thio-alpha-D-ribose 1-phosphate from S-methyl-5'-thioadenosine (hydrolase route)
Step 1 of 2: adenosylhomocysteine nucleosidase (EC 3.2.2.9); methylthioadenosine nucleosidase (EC 3.2.2.16). Genes: mtnN (CBP76_08455, A0A2N7AT96)
  S-methyl-5'-thioadenosine + H2O = 5-(methylsulfanyl)-D-ribose + adenine [RHEA:13617]
  5'-deoxyadenosine + H2O = 5-deoxy-D-ribose + adenine [RHEA:29859]
  S-adenosyl-L-homocysteine + H2O = S-(5-deoxy-D-ribos-5-yl)-L-homocysteine + adenine [RHEA:17805]
